Translation factors in Labilithrix luteola DSM 27648

Genome GCF_001263205.1 (Myxococcota); 11 of 21 orthologous groups present.

- TufA, Translation elongation factor EF-Tu, a GTPase (COG0050): AKJ09_RS01645 (WP_146645413.1, 396 aa), AKJ09_RS05350 (WP_146646100.1, 392 aa)
- Pth, Peptidyl-tRNA hydrolase (COG0193; EC 3.1.1.29): AKJ09_RS38110 (WP_146652752.1, 228 aa)
  an N-acyl-L-alpha-aminoacyl-tRNA + H2O = an N-acyl-L-amino acid + a tRNA + H(+)
- PrfA, Protein chain release factor RF1 (COG0216): AKJ09_RS34495 (WP_146652099.1, 369 aa)
- Efp, Translation elongation factor P (EF-P)/translation initiation factor 5A (eIF-5A) (COG0231): AKJ09_RS35800 (WP_146652339.1, 187 aa)
- Tsf, Translation elongation factor EF-Ts (COG0264): AKJ09_RS40300 (WP_146653146.1, 343 aa)
- InfC, Translation initiation factor IF-3 (COG0290): AKJ09_RS21305 (WP_146649045.1, 229 aa)
- InfA, Translation initiation factor IF-1 (COG0361): AKJ09_RS00895 (WP_146645181.1, 80 aa)
- FusA, Translation elongation factor EF-G, a GTPase (COG0480): AKJ09_RS01650 (WP_146645414.1, 705 aa), AKJ09_RS32585 (WP_146651759.1, 709 aa), AKJ09_RS40750 (WP_146653232.1, 401 aa)
- InfB, Translation initiation factor IF-2, a GTPase (COG0532): AKJ09_RS29750 (WP_146651246.1, 1014 aa)
- PrfB, Protein chain release factor PrfB (COG1186): AKJ09_RS01570 (WP_146645398.1, 216 aa), AKJ09_RS23960 (WP_146649532.1, 379 aa), AKJ09_RS49015 (WP_146654760.1, 143 aa)
- PrfC, Peptide chain release factor RF-3 (COG4108): AKJ09_RS33865 (WP_240488682.1, 544 aa)
Not found in this genome: SUI1 (COG0023), SUI2 (COG1093), GCD2 (COG1184), eRF1 (COG1503), GCD7 (COG1601), TIF6 (COG1976), EFB1 (COG2092), SelB (COG3276), TEF1 (COG5256), GCD11 (COG5257)
